N(7)-methylguanine-tRNA biosynthesis in Leeuwenhoekiella aequorea

Class: tRNA modification. Proteins placed by automatic annotation (unreviewed entries).

Member: tRNA (guanine(46)-N(7))-methyltransferase (EC 2.1.1.33). Genes: trmB (DSM00_2078, A0A4Q0P5X5)
  guanosine(46) in tRNA + S-adenosyl-L-methionine = N(7)-methylguanosine(46) in tRNA + S-adenosyl-L-homocysteine [RHEA:42708]
